MapMan bin: Lipid metabolism > lipid degradation > glycerol metabolism > glycerol kinase
Species: Eragrostis curvula
Database: MapMan bin assignment (PLAZA 5.0)
Identifier: 5.7.4.2
Parent bin: Lipid metabolism > lipid degradation > glycerol metabolism

Genes assigned to this bin (2):
- EJB05_39912
- EJB05_39900
